# Protein biosynthesis > organelle machinery > mitochondrial ribosome > small ribosomal subunit proteome > component mtRPS12

Organism: Fragaria vesca
Source: MapMan bin assignment (PLAZA 5.0)

Genes assigned to this bin (2):
- FvH4_5g00530
- FvH4_7g21740

Identifier: 17.7.1.2.10
Parent bin: Protein biosynthesis > organelle machinery > mitochondrial ribosome > small ribosomal subunit proteome
